Organism: Setaria viridis
Source: MapMan bin assignment (PLAZA 5.0)

Genes assigned to this bin (1):
- LOC117848705 (psbP domain-containing protein 1, chloroplastic)

MapMan bin: Photosynthesis > photophosphorylation > photosystem I > assembly and maintenance > assembly factor (PPD1)
Identifier: 1.1.4.3.2
Parent bin: Photosynthesis > photophosphorylation > photosystem I > assembly and maintenance
